Complex: Predicted complex CAT-CFAP119-MYCT1-OR1E1 and others
Organism: Homo sapiens
Complex Portal accession: CPX-13876

Components:
1. CFAP119 (Cilia- and flagella-associated protein 119, UniProt A1A4V9)
2. SCGB1D2 (Secretoglobin family 1D member 2, UniProt O95969)
3. CAT (Catalase, UniProt P04040)
4. OR1E1 (Olfactory receptor 1E1, UniProt P30953)
5. RORC (Nuclear receptor ROR-gamma, UniProt P51449)
6. PER3 (Period circadian protein homolog 3, UniProt P56645)
7. MYCT1 (Myc target protein 1, UniProt Q8N699)

hu.MAP: huMAP3_11401.1
Evidence: machine learning method evidence used in automatic assertion (ECO:0008004)